Glycolysis in Myxococcus xanthus DK 1622

Genome GCF_000012685.1 (Myxococcota); 11 of 18 orthologous groups present.

- Pgi, Glucose-6-phosphate isomerase (COG0166; EC 5.3.1.9): MXAN_RS33445 (WP_011556828.1, 529 aa)
  alpha-D-glucose 6-phosphate = beta-D-fructose 6-phosphate
- PfkA, 6-phosphofructokinase, ATP- or PPi-dependent (COG0205; EC 2.7.1.11;EC 2.7.1.90): MXAN_RS19530 (WP_011554026.1, 361 aa), MXAN_RS30870 (WP_011556305.1, 345 aa)
  beta-D-fructose 6-phosphate + ATP = beta-D-fructose 1,6-bisphosphate + ADP + H(+); beta-D-fructose 6-phosphate + diphosphate = beta-D-fructose 1,6-bisphosphate + phosphate + H(+)
- RbsK, 6-phosphofructokinase, ribokinase family (COG0524; EC 2.7.1.11): MXAN_RS03705 (WP_011550894.1, 278 aa), MXAN_RS14965 (WP_011553137.1, 340 aa), MXAN_RS18045 (WP_011553737.1, 308 aa)
  beta-D-fructose 6-phosphate + ATP = beta-D-fructose 1,6-bisphosphate + ADP + H(+)
- FbaB, Fructose bisphosphate aldolase, class IA (COG1830; EC 4.1.2.13): MXAN_RS18160 (WP_026114127.1, 307 aa)
  beta-D-fructose 1,6-bisphosphate = D-glyceraldehyde 3-phosphate + dihydroxyacetone phosphate
- TpiA, Triosephosphate isomerase (COG0149; EC 5.3.1.1): MXAN_RS13655 (WP_011552884.1, 256 aa)
  D-glyceraldehyde 3-phosphate = dihydroxyacetone phosphate
- GapA, Glyceraldehyde-3-phosphate dehydrogenase (COG0057; EC 1.2.1.12): MXAN_RS13645 (WP_011552882.1, 336 aa)
  D-glyceraldehyde 3-phosphate + phosphate + NAD(+) = (2R)-3-phospho-glyceroyl phosphate + NADH + H(+)
- Pgk, 3-phosphoglycerate kinase (COG0126; EC 2.7.2.3): MXAN_RS13650 (WP_011552883.1, 395 aa)
  (2R)-3-phosphoglycerate + ATP = (2R)-3-phospho-glyceroyl phosphate + ADP
- GpmA, Phosphoglycerate mutase, BPG-dependent (COG0588; EC 5.4.2.11): MXAN_RS26810 (WP_011555487.1, 202 aa)
  (2R)-2-phosphoglycerate = (2R)-3-phosphoglycerate
- GpmI, Phosphoglycerate mutase, BPG-independent (COG0696; EC 5.4.2.12): MXAN_RS05965 (WP_011551355.1, 513 aa)
  (2R)-2-phosphoglycerate = (2R)-3-phosphoglycerate
- Eno, Enolase (COG0148; EC 4.2.1.11): MXAN_RS21625 (WP_011554450.1, 432 aa)
  (2R)-2-phosphoglycerate = phosphoenolpyruvate + H2O
- PykF, Pyruvate kinase (COG0469; EC 2.7.1.40): MXAN_RS17030 (WP_011553544.1, 466 aa), MXAN_RS30515 (WP_011556232.1, 477 aa)
  pyruvate + ATP = phosphoenolpyruvate + ADP + H(+)
Not found in this genome: Glk (COG0837), Hxk (COG5026), OxdD (COG2140), Pfk2 (COG4809), Fba (COG0191), Fba1 (COG3588), ApgM (COG3635)
